Organism: Kocuria palustris PEL. Proteins placed by automatic annotation (unreviewed entries).

Sub-pathway: L-homoserine from L-aspartate
Step 1 of 3: aspartate kinase (EC 2.7.2.4). Genes: C884_01950 (M2WFZ5)
  L-aspartate + ATP = 4-phospho-L-aspartate + ADP [RHEA:23776]
Step 2 of 3: aspartate-semialdehyde dehydrogenase (EC 1.2.1.11). Genes: C884_01167 (M2XYC0)
  L-aspartate 4-semialdehyde + phosphate + NADP(+) = 4-phospho-L-aspartate + NADPH + H(+) [RHEA:24284]
Step 3 of 3: homoserine dehydrogenase (EC 1.1.1.3). Genes: C884_00800 (M2WC38)
  L-homoserine + NAD(+) = L-aspartate 4-semialdehyde + NADH + H(+) [RHEA:15757]
  L-homoserine + NADP(+) = L-aspartate 4-semialdehyde + NADPH + H(+) [RHEA:15761]

Sub-pathway: O-acetyl-L-homoserine from L-homoserine
Step 1 of 1: homoserine O-acetyltransferase (EC 2.3.1.31). Genes: metXA (C884_00576, M2YCN8)
  L-homoserine + acetyl-CoA = O-acetyl-L-homoserine + CoA [RHEA:13701]

Not placed at a step:
Other members. Genes: C884_02137 (M2XWM8)

Pathway: L-methionine biosynthesis via de novo pathway (amino-acid biosynthesis) in Kocuria palustris PEL.
